# Protein homeostasis > proteolysis > serine-type peptidase activities > S54-class protease (RBL))

Organism: Oryza sativa ssp. indica
Source: MapMan bin assignment (PLAZA 5.0)

Genes assigned to this bin (19):
OsR498G1019060300.01 OsR498G0100171500.01 OsR498G0102505500.01 OsR498G0100681000.01 OsR498G0917827400.01 OsR498G0203592300.01 OsR498G0306681400.01 OsR498G0409100900.01 OsR498G1120770600.01 OsR498G0102045300.01 OsR498G0510046200.01 OsR498G0305122300.01 OsR498G0816570400.01 OsR498G0100628700.01 OsR498G0407420000.01 OsR498G0917596900.01 OsR498G0714878300.01 OsR498G0102168400.01 OsR498G0305983800.01

Identifier: 19.4.2.6
Parent bin: Protein homeostasis > proteolysis > serine-type peptidase activities
